7-cyano-7-deazaguanine biosynthesis in Acinetobacter courvalinii

Class: Purine metabolism. Proteins placed by automatic annotation (unreviewed entries).

Member: 6-carboxytetrahydropterin synthase (EC 4.1.2.50). Genes: F888_02442 (N9R495)
  7,8-dihydroneopterin 3'-triphosphate + H2O = 6-carboxy-5,6,7,8-tetrahydropterin + triphosphate + acetaldehyde + 2 H(+) [RHEA:27966]
Member: 7-carboxy-7-deazaguanine synthase (EC 4.3.99.3). Genes: queE (F888_01682, N9PZ62)
  6-carboxy-5,6,7,8-tetrahydropterin + H(+) = 7-carboxy-7-carbaguanine + NH4(+) [RHEA:27974]
Member: 7-cyano-7-deazaguanine synthase (EC 6.3.4.20). Genes: queC (F888_01681, N9RI10)
  7-carboxy-7-carbaguanine + NH4(+) + 2 ATP = 7-cyano-7-carbaguanine + 2 AMP + 2 diphosphate + 2 H(+) [RHEA:27982]
